DNA damage response > homologous recombination repair (HR) > Smc5-Smc6 complex > NSE2-SMC5-SMC6 subcomplex
Oryza sativa ssp. japonica, MapMan bin assignment (PLAZA 5.0)

Identifier: 14.3.6.1
Parent bin: DNA damage response > homologous recombination repair (HR) > Smc5-Smc6 complex
Child terms with annotated genes: DNA damage response > homologous recombination repair (HR) > Smc5-Smc6 complex > NSE2-SMC5-SMC6 subcomplex > component SMC5 (1); DNA damage response > homologous recombination repair (HR) > Smc5-Smc6 complex > NSE2-SMC5-SMC6 subcomplex > component SMC6 (1)

DNA damage response > homologous recombination repair (HR) > Smc5-Smc6 complex > NSE2-SMC5-SMC6 subcomplex > component SMC5 (1):
LOC4339821

DNA damage response > homologous recombination repair (HR) > Smc5-Smc6 complex > NSE2-SMC5-SMC6 subcomplex > component SMC6 (1):
- Os09g0121050
